Protein lipoylation via endogenous pathway in Mycobacterium rhizamassiliense

Class: Protein modification. Proteins placed by automatic annotation (unreviewed entries).

Sub-pathway: protein N(6)-(lipoyl)lysine from octanoyl-[acyl-carrier-protein]
Step 1 of 2: lipoyl(octanoyl) transferase (EC 2.3.1.181). Genes: lipB (MRAB57_4086, A0A2U3NXJ8)
  octanoyl-[ACP] + L-lysyl-[protein] = N(6)-octanoyl-L-lysyl-[protein] + holo-[ACP] + H(+) [RHEA:17665]
